L-methionine biosynthesis via de novo pathway in Apibacter adventoris

Class: Amino-acid biosynthesis. Proteins placed by automatic annotation (unreviewed entries).

Sub-pathway: L-homoserine from L-aspartate
Step 1 of 3: aspartate kinase (EC 2.7.2.4). Genes: C4S77_09195 (A0A2S8A8Y5), C4S77_05235 (A0A2S8ADQ1)
  L-aspartate + ATP = 4-phospho-L-aspartate + ADP [RHEA:23776]
Step 1 of 3: aspartate kinase (EC 2.7.2.4); homoserine dehydrogenase (EC 1.1.1.3). Genes: C4S77_01685 (A0A2S8AGM5)
  L-aspartate + ATP = 4-phospho-L-aspartate + ADP [RHEA:23776]
  L-homoserine + NAD(+) = L-aspartate 4-semialdehyde + NADH + H(+) [RHEA:15757]
  L-homoserine + NADP(+) = L-aspartate 4-semialdehyde + NADPH + H(+) [RHEA:15761]
Step 2 of 3: aspartate-semialdehyde dehydrogenase (EC 1.2.1.11). Genes: asd (C4S77_08500, A0A2S8A9N5)
  L-aspartate 4-semialdehyde + phosphate + NADP(+) = 4-phospho-L-aspartate + NADPH + H(+) [RHEA:24284]
Step 3 of 3: homoserine dehydrogenase (EC 1.1.1.3). Genes: C4S77_09940 (A0A2S8A867)
  L-homoserine + NADP(+) = L-aspartate 4-semialdehyde + NADPH + H(+) [RHEA:15761]

Sub-pathway: L-methionine from L-homocysteine (MetE route)
Step 1 of 1: 5-methyltetrahydropteroyltriglutamate--homocysteine S-methyltransferase (EC 2.1.1.14). Genes: metE (C4S77_05930, A0A2S8AE21)
  5-methyltetrahydropteroyltri-L-glutamate + L-homocysteine = tetrahydropteroyltri-L-glutamate + L-methionine [RHEA:21196]

Sub-pathway: L-methionine from L-homocysteine (MetH route)
Step 1 of 1: methionine synthase (EC 2.1.1.13). Genes: metH (C4S77_00955, A0A2S8AGC9)
  (6S)-5-methyl-5,6,7,8-tetrahydrofolate + L-homocysteine = (6S)-5,6,7,8-tetrahydrofolate + L-methionine [RHEA:11172]
